Fatty Acid Degradation in Ferroplasma acidarmanus Fer1
Subsystem of KBase model GCF_000152265.2, a genome-scale metabolic model of Ferroplasma acidarmanus Fer1. It holds 6 reactions and 11 genes.
The model file names no subsystems; reactions are grouped by the subsystem or pathway that their identifiers have in BiGG, VMH, KEGG or MetaCyc, so a group may be only a fragment of its pathway.

- NAD + (S)-3-Hydroxybutyryl-CoA <-> NADH + H+ + Acetoacetyl-CoA in the cytosol. (S)-3-Hydroxybutanoyl-CoA:NAD+ oxidoreductase (EC 1.1.1.211, 1.1.1.35), encoded by FACI_RS08850 and FACI_RS07635 and FACI_RS08730.
- 2 Acetyl-CoA <-> CoA + Acetoacetyl-CoA in the cytosol. Acetyl-CoA:acetyl-CoA C-acetyltransferase (EC 2.3.1.9), encoded by (FACI_RS01615 and FACI_RS07645 and FACI_RS01600 and FACI_RS05095 and FACI_RS03255) or (FACI_RS01615 and FACI_RS01600 and FACI_RS07645).
- NADH + H+ + (2E)-Octenoyl-CoA -> NAD + Octanoyl-CoA in the cytosol. acyl-CoA dehydrogenase (octanoyl-CoA), encoded by FACI_RS03260.
- NADH + H+ + (2E)-Tetradecenoyl-CoA -> NAD + Myristoyl-CoA in the cytosol. acyl-CoA dehydrogenase (tetradecanoyl-CoA), encoded by FACI_RS03260.
- (S)-3-Hydroxybutyryl-CoA <-> H2O + Crotonyl-CoA in the cytosol. (S)-3-Hydroxybutanoyl-CoA hydro-lyase (EC 4.2.1.-, 4.2.1.17, 4.2.1.55), encoded by FACI_RS01855 and FACI_RS01775.
- Crotonyl-CoA + FADH2 -> FAD + H+ + Butyryl-CoA in the cytosol. Butanoyl-CoA:oxygen 2-oxidoreductase (EC 1.3.3.6, 1.3.8.1, 1.3.99.-), encoded by FACI_RS03260.